L-leucine biosynthesis in Corynebacterium urealyticum DSM 7109

Class: Amino-acid biosynthesis. Proteins placed by automatic annotation (unreviewed entries).

Sub-pathway: L-leucine from 3-methyl-2-oxobutanoate
Step 1 of 4: 2-isopropylmalate synthase (EC 2.3.3.13). Genes: leuA (cu1901, B1VIR4)
  3-methyl-2-oxobutanoate + acetyl-CoA + H2O = (2S)-2-isopropylmalate + CoA + H(+) [RHEA:21524]
Step 2 of 4: 3-isopropylmalate dehydratase (EC 4.2.1.33). Genes: leuC (cu0774, B1VG45), leuD (cu0775, B1VG46)
  (2R,3S)-3-isopropylmalate = (2S)-2-isopropylmalate [RHEA:32287]
Step 4 of 4: branched-chain-amino-acid transaminase (EC 2.6.1.42). Genes: cu1244 (B1VHG3)
  L-isoleucine + 2-oxoglutarate = (S)-3-methyl-2-oxopentanoate + L-glutamate [RHEA:24801]
  L-valine + 2-oxoglutarate = 3-methyl-2-oxobutanoate + L-glutamate [RHEA:24813]
  L-leucine + 2-oxoglutarate = 4-methyl-2-oxopentanoate + L-glutamate [RHEA:18321]
